Two-component system - Yersinia pestis CO92 (biovar Orientalis)
KEGG pathway ype02020
Organism: Yersinia pestis CO92 (biovar Orientalis) (Prokaryotes > Bacteria > Enterobacteria > Yersinia)
Derived from the reference map by orthology, which does not show that the pathway is active here.
Class: Environmental Information Processing > Signal transduction

Two-component signal transduction systems enable bacteria to sense, respond, and adapt to changes in their environment or in their intracellular state. Each two-component system consists of a sensor protein-histidine kinase (HK) and a response regulator (RR). In the prototypical two-component pathway, the sensor HK phosphorylates its own conserved His residue in response to a signal(s) in the environment. Subsequently, the phosphoryl group of HK is transferred onto a specific Asp residue on the RR. The activated RR can then effect changes in cellular physiology, often by regulating gene expression. Two-component pathways thus often enable cells to sense and respond to stimuli by inducing changes in transcription.

[Interactions and regulation (reference wiring, genes placed by orthology)]
  Orthophosphate is linked to nmpB (relation type not given).
  nmpB activates phoB and YPO3009 [phoB1] by phosphorylation.
  phoB induces expression of phoA.
  YPO3009 [phoB1] induces expression of phoA.
  Nitrate/Nitrite is linked to narR (relation type not given).
  Magnesium cation is linked to phoQ (relation type not given).
  phoQ activates phoP by phosphorylation.
  Polymyxin B is linked to phoQ (relation type not given).
  Potassium cation is linked to envZ (relation type not given).
  envZ activates kmt by phosphorylation.
  kmt induces expression of ompC and ompF.
  D-Glucose 6-phosphate is linked to uhpC (relation type not given).
  rstB activates rstA by phosphorylation.
  cpxA activates cpxR by phosphorylation.
  cpxR induces expression of degP and YPO0573 [mzrA].
  YPO0573 [mzrA] activates envZ.
  creC activates blrA by phosphorylation.
  D-Glucose is linked to the complex of rcsC + rcsF (relation type not given).
  csrA induces expression of barA.
  barA activates uvrY by phosphorylation.
  Fe3+ is linked to basS (relation type not given).
  basS activates basR by phosphorylation.
  basR induces expression of YPO2422 [arnB].
  Copper is linked to YPO2000 [cusS] (relation type not given).
  YPO2000 [cusS] activates copR by phosphorylation.
  baeR induces expression of yegB and YPO3043 [acrD].
  baeR represses expression of yegM, yegN and yegO.
  Potassium cation activates kdpD.
  kdpD activates kdpE by phosphorylation.
  kdpE induces expression of kdpA, kdpB and kdpC.
  Ubiquinone/Menaquinone/2-Demethylmenaquinone inhibits arcB.
  arcB activates arcA by phosphorylation.
  glnD activates glnB.
  glnB activates glnR.
  glnR activates glnG by phosphorylation.
  glnG induces expression of glnA.
  Nitrogen is linked to glnR (relation type not given).
  YPO2916 [glrK] activates the complex of YPO2914 [glrR] + glnF by phosphorylation.
  The complex of cheA + aer group (aer, cheD, cheM, cheD2, YPO2515 [mcp]) + cheW activates cheY and cheB by phosphorylation.
  cheB inhibits aer group by demethylation.
  cheR activates aer group by methylation.
  YPO0256 [ssrA] activates YPO0255 [ssrB] by phosphorylation.
  YPO0255 [ssrB] induces expression of YPO0256 [ssrA] and YPO0255 [ssrB].
  flgM/YPO0720 [flgM] inhibits fliA/flaD.

[Genes]
  nmpB (YPO3204): phosphate regulon sensor protein PhoR [K07636; EC 2.7.13.3]
  phoB (YPO3205): phosphate regulon transcriptional regulatory protein [K07657]
  YPO3009: putative two-component response regulator [K07658]
  phoA (YPO2298): alkaline phosphatase precursor [K01077; EC 3.1.3.1]
  phoS (YPO4117): putative phosphate-binding periplasmic protein [K02040]
  pstS (YPO3203): phosphate binding protein [K02040]
  phoQ (YPO1633): sensor protein kinase [K07637; EC 2.7.13.3]
  phoP (YPO1634): response regulator protein [K07660]
  envZ (YPO0137): osmolarity sensor protein [K07638; EC 2.7.13.3]
  kmt (YPO0136): transcriptional regulatory protein [K07659]
  ompC (YPO1222): outer membrane protein C, porin [K09475]
  ompF (YPO1411): Outer membrane porin protein F [K09476]
  cpxA (YPO0073): two component sensor kinase [K07640; EC 2.7.13.3]
  cpxR (YPO0074): two component system response regulatory protein [K07662]
  YPO0573: putative membrane protein [K25864]
  rstB (YPO2309): two-component regulatory system, sensor kinase protein [K07639; EC 2.7.13.3]
  rstA (YPO2308): two-component regulatory system, response regulator protein [K07661]
  degP (YPO3382): global stress requirement protein GsrA [K04771; EC 3.4.21.107]
  creC (YPO0895): putative histidine kinase sensor [K07641; EC 2.7.13.3]
  blrA (YPO0896): putative response regulator [K07663]
  baeR (YPO2853): two-component system response regulator [K07664]
  yegM (YPO2847): putitive HlyD family secretion protein [K07799]
  yegN (YPO2848): AcrB/AcrD/AcrF family membrane protein [K07788]
  yegO (YPO2849): AcrB/AcrD/AcrF family membrane protein [K07789]
  yegB (YPO2850): putative membrane protein [K18326]
  YPO3043: multidrug efflux protein [K18324]
  basS (YPO3508): two-component system sensor protein [K07643; EC 2.7.13.3]
  basR (YPO3507): two-component system response regulator [K07771]
  YPO2422: conserved hypothteical protein [K07806; EC 2.6.1.87]
  YPO2000: putative two-component system sensor protein [K07644; EC 2.7.13.3]
  copR (YPO2001): transcriptional activator [K07665]
  flhC (YPO1663): flagellum biosynthesis transcription activator [K02402]
  flaA1 (YPO0737): putative flagellin [K02406]
  flaA2 (YPO0738): putative flagellin [K02406]
  flaA3 (YPO0739): putative flagellin [K02406]
  flaF (YPO1842): thermoregulated motility protein [K02406]
  fliA (YPO0745): putative RNA polymerase sigma factor for flagellar operon [K02405]
  flaD (YPO1843): RNA polymerase sigma factor for flagellar operon [K02405]
  motA (YPO1664): chemotaxis MotA protein [K02556]
  motA (YPO0746): putative flagellar motor transmembrane channel protein [K02556]
  kdpD (YPO2689): two-component regulatory protein sensor kinase KdpD [K07646; EC 2.7.13.3]
  kdpE (YPO2688): two-component regulatory protein response regulator KdpE [K07667]
  kdpA (YPO2692): putative potassium-transporting ATPase A chain [K01546]
  kdpB (YPO2691): putative potassium-transporting ATPase B chain [K01547; EC 7.2.2.6]
  kdpC (YPO2690): putative potassium-transporting ATPase C chain [K01548]
  arcB (YPO3555): aerobic respiration control sensor/response regulatory protein [K07648; EC 2.7.13.3]
  arcA (YPO0458): aerobic respiration control protein [K07773]
  dnaA (YPO4097): chromosomal replication initiator protein [K02313]
  maeA (YPO1511): NAD-dependent malic enzyme [K00027; EC 1.1.1.38]
  narR (YPO1959): nitrate/nitrite sensor protein [K07673; EC 2.7.13.3]
  narP (YPO3041): nitrate/nitrite response regulator protein NarP [K07685]
  b4154 (YPO0360): fumarate reductase flavoprotein subunit [K00244; EC 1.3.5.1]
  b4153 (YPO0359): fumarate reductase iron-sulfur protein [K00245; EC 1.3.5.1]
  b4152 (YPO0358): fumarate reductase hydrophobic protein [K00246]
  b4151 (YPO0357): fumarate reductase hydrophobic protein [K00247]
  uhpC (YPO4007): putative regulatory protein [K07783]
  uhpA (YPO4012): two-component system response regulator [K07686]
  YPO1576: putative GerR-family transcriptional regulatory protein [K20264]
  rcsF (YPO1070): putative lipoprotein [K06080]
  rcsC (YPO1217): two component sensor kinase/response regulator protein RcsC [K07677; EC 2.7.13.3]
  rcsB (YPO1218): probable two component response regulator component B [K07687]
  barA (YPO3381): two-component regulatory protein [K07678; EC 2.7.13.3]
  uvrY (YPO1865): response regulator protein [K07689]
  csrA (YPO3304): carbon storage regulator [K03563]
  YPO1925: putative two-component response regulator [K07688]
  YPO1699: putative exported protein [K27078]
  YPO1695: putative membrane protein [K27078]
  YPO1698: putative exported protein [K27078]
  YPO1700: putative exported protein [K27078]
  YPO1697: putative chaperone protein [K07346]
  YPO1696: probable outer membrane usher protein [K07347]
  YPO3879: putative outer membrane usher protein [K07347]
  htrE (YPO1709): putative outer membrane usher protein [K07347]
  psaC (YPO1305): outer membrane usher protein PsaC precursor [K07347]
  YPMT1.83: putative F1 capsule anchoring protein [K07347]
  YPO1920: probable fimbrial usher protein [K07347]
  YPO0694: putative membrane protein [K02279]
  YPO0691: hypothetical protein [K02282]
  YPO0690: putative type II secretion protein [K02283; EC 7.4.2.8]
  YPO0689: putative membrane protein [K12510]
  YPO0688: putative exported protein [K12511]
  glnD (YPO1042): [protein-PII] uridylyltransferase [K00990; EC 2.7.7.59]
  glnB (YPO2911): nitrogen regulatory protein P-II [K04751]
  glnR (YPO0023): Two component regulatory protein involved in nitrogen assimilation [K07708; EC 2.7.13.3]
  glnG (YPO0022): nitrogen regulation protein [K07712]
  glnA (YPO0024): glutamine synthetase [K01915; EC 6.3.1.2]
  dctA (YPO3992): C4-dicarboxylate transport protein [K11103]
  glnF (YPO3582): RNA polymerase sigma-54 factor [K03092]
  YPO2916: two-component system sensor kinase [K07711; EC 2.7.13.3]
  YPO2914: two-component system response regulator [K07715]
  cheR (YPO1678): chemotaxis protein methyltransferase [K00575; EC 2.1.1.80]
  YPO2515: putative chemotactic transducer [K03406]
  cheD2 (YPO1229): putative methyl-accepting chemotaxis protein [K03406]
  cheD (YPO1675): methyl-accepting chemotaxis protein [K05874]
  cheD (YPO0802): putative methyl-accepting chemotaxis protein [K05874]
  cheM (YPO4062): methyl-accepting chemotaxis protein II [K05875]
  aer (YPO1644): putative methyl-accepting chemotaxis protein [K03776]
  cheW (YPO1667): chemotaxis protein CheW [K03408]
  cheA (YPO1666): chemotaxis protein CheA [K03407; EC 2.7.13.3]
  cheY (YPO1680): chemotaxis protein CheY [K03413]
  cheB (YPO1679): protein-glutamate methylesterase [K03412; EC 3.1.1.61, 3.5.1.44]
  YPO0256: two-component sensor/regulator [K14978]
  YPO0255: putative two-component response regulator [K14979]
  gltL (YPO2612): putative glutamate/aspartate transport ATP-binding protein [K10004; EC 7.4.2.1]
  gltK (YPO2613): putative glutamate/aspartate transport system permease [K10002]
  gltJ (YPO2614): putative glutamate/aspartate transport system permease [K10003]
  glnH (YPO2615): putative amino acid-binding protein precursor [K10001]
  cap (YPO0175): cAMP-regulatory protein [K10914]
  YPO0949: putative glutaminase [K01425; EC 3.5.1.2]
  YPO1939: putative glutaminase [K01425; EC 3.5.1.2]
  cydA (YPO1117): cytochrome D ubiquinol oxidase subunit I [K00425; EC 7.1.1.7]
  cydB (YPO1118): cytochrome D ubiquinol oxidase subunit II [K00426; EC 7.1.1.7]
  YPO2252: putative toxin transport protein [K12531]
  hasF (YPO0663): ABC-transporter outer membrane component [K12340]
  nfrC (YPO3864): UDP-N-acetylglucosamine 2-epimerase [K01791; EC 5.1.3.14]
  b3787 (YPO3863): putative UDP-glucose/GDP-mannose dehydrogenase [K02472; EC 1.1.1.336]
  YPO0424: putative pectinesterase [K01051; EC 3.1.1.11]
  flgM (YPO1797): negative regulator of flagellin synthesis [K02398]
  YPO0720: putative flagellar regulatory protein [K02398]

[Compounds on the reference map, across all species]
Oxygen; Orthophosphate; L-Glutamate; D-Glucose; Manganese; Oxaloacetate; Zinc cation; Succinate; L-Aspartate; L-Glutamine; Copper; Nitrite; D-Glucose 6-phosphate; Fumarate; (S)-Malate; Citrate; Acetoacetate; CO; Potassium cation; Nitrate; Hydrogen; Nickel; Magnesium cation; Ubiquinone; Nitric oxide; L-Noradrenaline; Nitrogen; L-Adrenaline; Menaquinone; L-Fucose; Trimethylamine N-oxide; Bacitracin; Tetrathionate; (3R)-3-Hydroxydodecanoyl-[acyl-carrier protein]; 2-Demethylmenaquinone; Fe-enterobactin; Vancomycin; Lead; Polymyxin B; N-(3-(S)-Hydroxybutyryl)homoserine lactone; 3-Hydroxy-palmitic acid methyl ester; Ramoplanin A2; Colistin sulfate; Fe3+; AI-2; 3',5'-Cyclic diGMP; CAI-1; 12-Methyltetradecanoic acid; cis-11-Methyl-2-dodecenoic acid; AIP-1; CSP; AIP-2; AIP-3; AIP-4; AgrD1 peptide

[Related pathways]
  Oxidative phosphorylation; Peptidoglycan biosynthesis; Nitrogen metabolism; Bacterial chemotaxis; Flagellar assembly; Bacterial secretion system
